Nucleotide metabolism > purines > ribonucleotide (RN) anabolism > adenylosuccinate synthase
Brassica napus, MapMan bin assignment (PLAZA 5.0)

Identifier: 6.1.1.10
Parent bin: Nucleotide metabolism > purines > ribonucleotide (RN) anabolism

Genes assigned to this bin (6):
- A04p03020
- A07p23530
- A09p50480
- C04p34820
- C06p24630
- C08p33180
